Cell cycle organisation > cell cycle control > cyclin-dependent regulation > cyclin activities > cyclin (CYCC)
Cucumis sativus L., MapMan bin assignment (PLAZA 5.0)

Identifier: 13.1.1.1.3
Parent bin: Cell cycle organisation > cell cycle control > cyclin-dependent regulation > cyclin activities

Genes assigned to this bin (1):
- CsaV3_2G019680
